Aco027904 targets (part 1 of 3)
Ananas comosus, PlantRegMap

Method: promoter scan with the factor's binding motif, no further support

Genes with the motif in their promoter (7387):
Aco000006, Aco000009, Aco000011, Aco000012, Aco000015, Aco000020, Aco000026, Aco000030, Aco000032, Aco000034, Aco000035, Aco000046, Aco000047, Aco000052, Aco000055, Aco000056, Aco000060, Aco000065, Aco000066, Aco000073, Aco000074, Aco000077, Aco000078, Aco000079, Aco000083,
Aco000084, Aco000089, Aco000090, Aco000091, Aco000094, Aco000095, Aco000100, Aco000101, Aco000102, Aco000106, Aco000107, Aco000108, Aco000118, Aco000120, Aco000123, Aco000125, Aco000127, Aco000130, Aco000135, Aco000136, Aco000139, Aco000145, Aco000149, Aco000153, Aco000154,
Aco000158, Aco000163, Aco000167, Aco000168, Aco000174, Aco000175, Aco000182, Aco000184, Aco000190, Aco000192, Aco000194, Aco000196, Aco000197, Aco000199, Aco000201, Aco000206, Aco000213, Aco000217, Aco000218, Aco000220, Aco000227, Aco000228, Aco000229, Aco000230, Aco000232,
Aco000237, Aco000238, Aco000239, Aco000240, Aco000242, Aco000243, Aco000246, Aco000248, Aco000249, Aco000253, Aco000255, Aco000256, Aco000260, Aco000264, Aco000269, Aco000277, Aco000281, Aco000286, Aco000288, Aco000291, Aco000293, Aco000297, Aco000299, Aco000304, Aco000311,
Aco000312, Aco000317, Aco000321, Aco000322, Aco000330, Aco000332, Aco000333, Aco000334, Aco000337, Aco000339, Aco000341, Aco000346, Aco000348, Aco000351, Aco000357, Aco000358, Aco000360, Aco000361, Aco000367, Aco000369, Aco000370, Aco000371, Aco000372, Aco000373, Aco000376,
Aco000379, Aco000381, Aco000382, Aco000384, Aco000387, Aco000388, Aco000390, Aco000399, Aco000400, Aco000401, Aco000402, Aco000403, Aco000404, Aco000407, Aco000412, Aco000413, Aco000414, Aco000417, Aco000423, Aco000426, Aco000427, Aco000430, Aco000437, Aco000449, Aco000452,
Aco000457, Aco000460, Aco000461, Aco000462, Aco000468, Aco000469, Aco000474, Aco000479, Aco000482, Aco000491, Aco000492, Aco000495, Aco000497, Aco000509, Aco000515, Aco000516, Aco000517, Aco000518, Aco000519, Aco000520, Aco000521, Aco000522, Aco000523, Aco000527, Aco000530,
Aco000533, Aco000536, Aco000542, Aco000544, Aco000548, Aco000557, Aco000559, Aco000565, Aco000567, Aco000571, Aco000575, Aco000576, Aco000577, Aco000580, Aco000584, Aco000599, Aco000600, Aco000603, Aco000607, Aco000612, Aco000613, Aco000614, Aco000616, Aco000618, Aco000619,
Aco000624, Aco000627, Aco000628, Aco000633, Aco000634, Aco000635, Aco000639, Aco000640, Aco000643, Aco000651, Aco000653, Aco000655, Aco000657, Aco000658, Aco000659, Aco000661, Aco000666, Aco000667, Aco000669, Aco000670, Aco000672, Aco000684, Aco000689, Aco000693, Aco000695,
Aco000697, Aco000698, Aco000699, Aco000702, Aco000707, Aco000710, Aco000723, Aco000726, Aco000727, Aco000730, Aco000733, Aco000738, Aco000739, Aco000746, Aco000751, Aco000761, Aco000765, Aco000768, Aco000769, Aco000772, Aco000773, Aco000775, Aco000781, Aco000782, Aco000793,
Aco000802, Aco000810, Aco000814, Aco000816, Aco000818, Aco000821, Aco000827, Aco000829, Aco000833, Aco000837, Aco000846, Aco000849, Aco000852, Aco000858, Aco000867, Aco000869, Aco000882, Aco000883, Aco000884, Aco000887, Aco000896, Aco000901, Aco000907, Aco000909, Aco000914,
Aco000922, Aco000936, Aco000938, Aco000942, Aco000944, Aco000946, Aco000953, Aco000958, Aco000965, Aco000966, Aco000970, Aco000973, Aco000974, Aco000978, Aco000983, Aco000984, Aco000988, Aco000992, Aco000994, Aco000995, Aco000996, Aco000997, Aco001008, Aco001021, Aco001028,
Aco001031, Aco001036, Aco001037, Aco001039, Aco001041, Aco001048, Aco001049, Aco001052, Aco001055, Aco001058, Aco001064, Aco001067, Aco001073, Aco001075, Aco001076, Aco001078, Aco001080, Aco001083, Aco001087, Aco001093, Aco001095, Aco001098, Aco001106, Aco001108, Aco001111,
Aco001115, Aco001118, Aco001127, Aco001135, Aco001136, Aco001140, Aco001154, Aco001155, Aco001156, Aco001160, Aco001164, Aco001165, Aco001177, Aco001178, Aco001180, Aco001181, Aco001183, Aco001185, Aco001186, Aco001192, Aco001193, Aco001194, Aco001197, Aco001199, Aco001201,
Aco001212, Aco001228, Aco001230, Aco001232, Aco001236, Aco001251, Aco001253, Aco001258, Aco001263, Aco001269, Aco001271, Aco001272, Aco001274, Aco001275, Aco001276, Aco001283, Aco001286, Aco001291, Aco001292, Aco001294, Aco001301, Aco001304, Aco001306, Aco001308, Aco001312,
Aco001317, Aco001318, Aco001320, Aco001324, Aco001325, Aco001326, Aco001327, Aco001328, Aco001329, Aco001332, Aco001333, Aco001334, Aco001337, Aco001339, Aco001340, Aco001345, Aco001346, Aco001354, Aco001355, Aco001356, Aco001359, Aco001360, Aco001362, Aco001380, Aco001384,
Aco001390, Aco001391, Aco001392, Aco001395, Aco001397, Aco001398, Aco001400, Aco001404, Aco001411, Aco001412, Aco001414, Aco001424, Aco001426, Aco001427, Aco001435, Aco001444, Aco001447, Aco001452, Aco001459, Aco001460, Aco001461, Aco001463, Aco001468, Aco001471, Aco001472,
Aco001473, Aco001479, Aco001480, Aco001481, Aco001484, Aco001486, Aco001488, Aco001495, Aco001497, Aco001498, Aco001500, Aco001501, Aco001502, Aco001510, Aco001516, Aco001518, Aco001520, Aco001523, Aco001524, Aco001525, Aco001530, Aco001532, Aco001539, Aco001541, Aco001542,
Aco001547, Aco001552, Aco001553, Aco001554, Aco001555, Aco001557, Aco001558, Aco001559, Aco001562, Aco001570, Aco001571, Aco001579, Aco001585, Aco001595, Aco001599, Aco001601, Aco001602, Aco001603, Aco001604, Aco001611, Aco001612, Aco001619, Aco001620, Aco001621, Aco001622,
Aco001637, Aco001640, Aco001647, Aco001649, Aco001650, Aco001653, Aco001658, Aco001661, Aco001667, Aco001671, Aco001672, Aco001673, Aco001678, Aco001693, Aco001694, Aco001697, Aco001707, Aco001722, Aco001732, Aco001741, Aco001749, Aco001760, Aco001764, Aco001770, Aco001773,
Aco001779, Aco001780, Aco001784, Aco001785, Aco001787, Aco001793, Aco001799, Aco001803, Aco001806, Aco001812, Aco001815, Aco001819, Aco001820, Aco001821, Aco001825, Aco001830, Aco001836, Aco001840, Aco001841, Aco001844, Aco001846, Aco001848, Aco001850, Aco001853, Aco001854,
Aco001856, Aco001857, Aco001861, Aco001870, Aco001871, Aco001878, Aco001884, Aco001885, Aco001886, Aco001889, Aco001890, Aco001891, Aco001893, Aco001896, Aco001901, Aco001906, Aco001907, Aco001908, Aco001911, Aco001916, Aco001923, Aco001926, Aco001928, Aco001929, Aco001932,
Aco001934, Aco001935, Aco001941, Aco001942, Aco001946, Aco001956, Aco001959, Aco001961, Aco001964, Aco001965, Aco001968, Aco001971, Aco001972, Aco001975, Aco001978, Aco001980, Aco001983, Aco001992, Aco001994, Aco001995, Aco002004, Aco002011, Aco002015, Aco002016, Aco002028,
Aco002040, Aco002042, Aco002054, Aco002071, Aco002080, Aco002086, Aco002087, Aco002092, Aco002099, Aco002100, Aco002104, Aco002107, Aco002111, Aco002112, Aco002113, Aco002115, Aco002118, Aco002119, Aco002120, Aco002121, Aco002122, Aco002126, Aco002127, Aco002133, Aco002139,
Aco002143, Aco002151, Aco002153, Aco002154, Aco002155, Aco002161, Aco002162, Aco002165, Aco002170, Aco002173, Aco002180, Aco002183, Aco002186, Aco002187, Aco002192, Aco002194, Aco002198, Aco002199, Aco002201, Aco002203, Aco002204, Aco002205, Aco002209, Aco002212, Aco002214,
Aco002216, Aco002219, Aco002220, Aco002221, Aco002223, Aco002230, Aco002239, Aco002245, Aco002248, Aco002255, Aco002265, Aco002269, Aco002272, Aco002273, Aco002278, Aco002280, Aco002289, Aco002291, Aco002300, Aco002301, Aco002302, Aco002306, Aco002308, Aco002309, Aco002313,
Aco002314, Aco002315, Aco002321, Aco002324, Aco002325, Aco002327, Aco002328, Aco002331, Aco002332, Aco002334, Aco002342, Aco002344, Aco002352, Aco002355, Aco002356, Aco002358, Aco002360, Aco002370, Aco002371, Aco002372, Aco002376, Aco002380, Aco002381, Aco002385, Aco002391,
Aco002393, Aco002394, Aco002395, Aco002397, Aco002398, Aco002402, Aco002404, Aco002405, Aco002406, Aco002407, Aco002413, Aco002415, Aco002416, Aco002417, Aco002421, Aco002422, Aco002428, Aco002433, Aco002435, Aco002436, Aco002441, Aco002445, Aco002448, Aco002453, Aco002455,
Aco002457, Aco002470, Aco002475, Aco002477, Aco002480, Aco002481, Aco002491, Aco002493, Aco002494, Aco002500, Aco002502, Aco002514, Aco002517, Aco002518, Aco002521, Aco002524, Aco002525, Aco002535, Aco002536, Aco002537, Aco002542, Aco002543, Aco002548, Aco002551, Aco002553,
Aco002555, Aco002556, Aco002557, Aco002563, Aco002566, Aco002570, Aco002571, Aco002572, Aco002578, Aco002580, Aco002584, Aco002585, Aco002592, Aco002593, Aco002601, Aco002610, Aco002614, Aco002623, Aco002625, Aco002627, Aco002630, Aco002642, Aco002643, Aco002651, Aco002654,
Aco002655, Aco002656, Aco002658, Aco002671, Aco002673, Aco002676, Aco002680, Aco002681, Aco002682, Aco002684, Aco002687, Aco002688, Aco002689, Aco002692, Aco002697, Aco002708, Aco002710, Aco002712, Aco002713, Aco002714, Aco002717, Aco002724, Aco002727, Aco002731, Aco002732,
Aco002736, Aco002741, Aco002750, Aco002751, Aco002753, Aco002755, Aco002757, Aco002759, Aco002760, Aco002766, Aco002774, Aco002775, Aco002779, Aco002782, Aco002783, Aco002785, Aco002786, Aco002793, Aco002800, Aco002817, Aco002822, Aco002831, Aco002845, Aco002868, Aco002875,
Aco002882, Aco002886, Aco002898, Aco002900, Aco002907, Aco002911, Aco002919, Aco002921, Aco002922, Aco002924, Aco002929, Aco002938, Aco002939, Aco002941, Aco002944, Aco002953, Aco002969, Aco002971, Aco002980, Aco002982, Aco002983, Aco002985, Aco002986, Aco002998, Aco003006,
Aco003012, Aco003016, Aco003019, Aco003025, Aco003033, Aco003034, Aco003046, Aco003069, Aco003071, Aco003075, Aco003079, Aco003081, Aco003083, Aco003087, Aco003090, Aco003099, Aco003100, Aco003101, Aco003106, Aco003126, Aco003135, Aco003142, Aco003145, Aco003146, Aco003149,
Aco003150, Aco003151, Aco003152, Aco003153, Aco003156, Aco003157, Aco003165, Aco003171, Aco003175, Aco003176, Aco003182, Aco003185, Aco003186, Aco003188, Aco003195, Aco003202, Aco003203, Aco003204, Aco003209, Aco003210, Aco003212, Aco003215, Aco003224, Aco003234, Aco003235,
Aco003236, Aco003238, Aco003253, Aco003254, Aco003256, Aco003257, Aco003258, Aco003261, Aco003264, Aco003266, Aco003268, Aco003270, Aco003276, Aco003277, Aco003280, Aco003282, Aco003294, Aco003295, Aco003296, Aco003297, Aco003300, Aco003304, Aco003309, Aco003311, Aco003315,
Aco003316, Aco003318, Aco003319, Aco003322, Aco003328, Aco003340, Aco003341, Aco003353, Aco003364, Aco003366, Aco003367, Aco003368, Aco003376, Aco003377, Aco003383, Aco003384, Aco003387, Aco003393, Aco003394, Aco003397, Aco003400, Aco003402, Aco003415, Aco003421, Aco003422,
Aco003423, Aco003424, Aco003425, Aco003426, Aco003434, Aco003435, Aco003439, Aco003441, Aco003443, Aco003444, Aco003446, Aco003447, Aco003451, Aco003453, Aco003466, Aco003467, Aco003468, Aco003473, Aco003474, Aco003476, Aco003477, Aco003486, Aco003491, Aco003493, Aco003494,
Aco003497, Aco003498, Aco003500, Aco003503, Aco003508, Aco003509, Aco003515, Aco003516, Aco003524, Aco003525, Aco003536, Aco003538, Aco003548, Aco003553, Aco003554, Aco003555, Aco003559, Aco003560, Aco003567, Aco003588, Aco003589, Aco003591, Aco003593, Aco003594, Aco003595,
Aco003598, Aco003600, Aco003606, Aco003607, Aco003611, Aco003614, Aco003617, Aco003621, Aco003624, Aco003625, Aco003628, Aco003629, Aco003630, Aco003631, Aco003632, Aco003635, Aco003641, Aco003648, Aco003663, Aco003665, Aco003672, Aco003673, Aco003676, Aco003677, Aco003682,
Aco003683, Aco003684, Aco003686, Aco003688, Aco003691, Aco003700, Aco003701, Aco003709, Aco003720, Aco003729, Aco003730, Aco003735, Aco003736, Aco003737, Aco003738, Aco003739, Aco003741, Aco003743, Aco003747, Aco003748, Aco003751, Aco003753, Aco003754, Aco003757, Aco003759,
Aco003761, Aco003764, Aco003765, Aco003766, Aco003767, Aco003768, Aco003770, Aco003777, Aco003779, Aco003781, Aco003783, Aco003785, Aco003786, Aco003787, Aco003790, Aco003792, Aco003793, Aco003802, Aco003806, Aco003807, Aco003809, Aco003811, Aco003813, Aco003816, Aco003820,
Aco003830, Aco003833, Aco003836, Aco003840, Aco003842, Aco003852, Aco003855, Aco003856, Aco003870, Aco003878, Aco003883, Aco003888, Aco003890, Aco003895, Aco003902, Aco003903, Aco003904, Aco003908, Aco003910, Aco003919, Aco003922, Aco003927, Aco003928, Aco003932, Aco003934,
Aco003941, Aco003944, Aco003945, Aco003948, Aco003949, Aco003950, Aco003951, Aco003955, Aco003956, Aco003959, Aco003960, Aco003968, Aco003970, Aco003972, Aco003987, Aco003989, Aco003996, Aco003999, Aco004005, Aco004007, Aco004017, Aco004018, Aco004019, Aco004021, Aco004024,
Aco004026, Aco004031, Aco004033, Aco004034, Aco004037, Aco004041, Aco004042, Aco004046, Aco004048, Aco004049, Aco004051, Aco004055, Aco004061, Aco004064, Aco004067, Aco004069, Aco004073, Aco004074, Aco004075, Aco004078, Aco004084, Aco004088, Aco004090, Aco004092, Aco004098,
Aco004100, Aco004102, Aco004108, Aco004109, Aco004121, Aco004122, Aco004124, Aco004132, Aco004138, Aco004142, Aco004155, Aco004158, Aco004161, Aco004162, Aco004164, Aco004166, Aco004181, Aco004184, Aco004185, Aco004189, Aco004190, Aco004200, Aco004205, Aco004206, Aco004213,
Aco004214, Aco004218, Aco004219, Aco004223, Aco004224, Aco004225, Aco004227, Aco004232, Aco004233, Aco004246, Aco004250, Aco004255, Aco004257, Aco004258, Aco004260, Aco004263, Aco004268, Aco004269, Aco004270, Aco004272, Aco004273, Aco004279, Aco004283, Aco004285, Aco004287,
Aco004301, Aco004302, Aco004304, Aco004305, Aco004306, Aco004308, Aco004310, Aco004316, Aco004317, Aco004318, Aco004320, Aco004322, Aco004333, Aco004334, Aco004335, Aco004337, Aco004341, Aco004343, Aco004344, Aco004346, Aco004347, Aco004349, Aco004353, Aco004361, Aco004369,
Aco004370, Aco004378, Aco004380, Aco004387, Aco004388, Aco004392, Aco004396, Aco004399, Aco004405, Aco004406, Aco004407, Aco004413, Aco004415, Aco004417, Aco004418, Aco004419, Aco004421, Aco004424, Aco004429, Aco004435, Aco004436, Aco004437, Aco004454, Aco004459, Aco004460,
Aco004464, Aco004465, Aco004466, Aco004468, Aco004474, Aco004475, Aco004476, Aco004480, Aco004485, Aco004486, Aco004491, Aco004496, Aco004500, Aco004503, Aco004505, Aco004507, Aco004509, Aco004514, Aco004529, Aco004534, Aco004539, Aco004541, Aco004544, Aco004546, Aco004548,
Aco004553, Aco004554, Aco004560, Aco004565, Aco004570, Aco004571, Aco004573, Aco004578, Aco004580, Aco004585, Aco004587, Aco004588, Aco004589, Aco004592, Aco004600, Aco004601, Aco004606, Aco004607, Aco004609, Aco004610, Aco004611, Aco004615, Aco004620, Aco004623, Aco004630,
Aco004637, Aco004638, Aco004641, Aco004645, Aco004654, Aco004657, Aco004663, Aco004672, Aco004674, Aco004678, Aco004679, Aco004680, Aco004682, Aco004683, Aco004690, Aco004693, Aco004694, Aco004695, Aco004697, Aco004698, Aco004702, Aco004710, Aco004711, Aco004713, Aco004722,
Aco004732, Aco004740, Aco004750, Aco004751, Aco004752, Aco004755, Aco004757, Aco004759, Aco004760, Aco004766, Aco004770, Aco004772, Aco004777, Aco004781, Aco004782, Aco004788, Aco004795, Aco004797, Aco004800, Aco004801, Aco004806, Aco004807, Aco004809, Aco004810, Aco004811,
Aco004814, Aco004816, Aco004819, Aco004820, Aco004824, Aco004828, Aco004829, Aco004831, Aco004841, Aco004843, Aco004844, Aco004847, Aco004849, Aco004852, Aco004853, Aco004860, Aco004861, Aco004866, Aco004869, Aco004877, Aco004879, Aco004880, Aco004882, Aco004884, Aco004885,
Aco004887, Aco004889, Aco004893, Aco004895, Aco004897, Aco004901, Aco004903, Aco004908, Aco004913, Aco004915, Aco004916, Aco004920, Aco004926, Aco004928, Aco004929, Aco004934, Aco004951, Aco004952, Aco004953, Aco004954, Aco004955, Aco004958, Aco004961, Aco004963, Aco004966,
Aco004967, Aco004970, Aco004983, Aco004997, Aco005000, Aco005001, Aco005010, Aco005016, Aco005019, Aco005020, Aco005026, Aco005029, Aco005038, Aco005041, Aco005042, Aco005044, Aco005049, Aco005053, Aco005056, Aco005075, Aco005076, Aco005078, Aco005079, Aco005080, Aco005082,
Aco005087, Aco005090, Aco005091, Aco005093, Aco005096, Aco005099, Aco005103, Aco005105, Aco005111, Aco005112, Aco005116, Aco005117, Aco005118, Aco005123, Aco005124, Aco005126, Aco005127, Aco005128, Aco005134, Aco005137, Aco005142, Aco005144, Aco005150, Aco005151, Aco005153,
Aco005155, Aco005156, Aco005161, Aco005169, Aco005172, Aco005174, Aco005179, Aco005183, Aco005192, Aco005193, Aco005198, Aco005201, Aco005204, Aco005208, Aco005209, Aco005223, Aco005225, Aco005230, Aco005233, Aco005234, Aco005237, Aco005239, Aco005242, Aco005254, Aco005255,
Aco005263, Aco005268, Aco005275, Aco005281, Aco005282, Aco005284, Aco005289, Aco005291, Aco005298, Aco005300, Aco005302, Aco005311, Aco005312, Aco005314, Aco005317, Aco005318, Aco005320, Aco005322, Aco005328, Aco005329, Aco005330, Aco005334, Aco005337, Aco005338, Aco005344,
Aco005350, Aco005352, Aco005353, Aco005355, Aco005361, Aco005374, Aco005375, Aco005377, Aco005381, Aco005387, Aco005392, Aco005393, Aco005394, Aco005399, Aco005401, Aco005410, Aco005412, Aco005414, Aco005415, Aco005417, Aco005418, Aco005423, Aco005424, Aco005425, Aco005431,
Aco005438, Aco005442, Aco005453, Aco005457, Aco005459, Aco005465, Aco005471, Aco005472, Aco005474, Aco005477, Aco005480, Aco005481, Aco005483, Aco005487, Aco005495, Aco005497, Aco005501, Aco005505, Aco005507, Aco005509, Aco005511, Aco005513, Aco005516, Aco005518, Aco005529,
Aco005544, Aco005548, Aco005549, Aco005553, Aco005556, Aco005557, Aco005565, Aco005570, Aco005572, Aco005576, Aco005577, Aco005582, Aco005584, Aco005585, Aco005587, Aco005590, Aco005595, Aco005597, Aco005609, Aco005624, Aco005630, Aco005632, Aco005639, Aco005641, Aco005651,
Aco005654, Aco005657, Aco005664, Aco005682, Aco005684, Aco005690, Aco005692, Aco005693, Aco005699, Aco005703, Aco005704, Aco005717, Aco005719, Aco005721, Aco005722, Aco005723, Aco005724, Aco005727, Aco005734, Aco005737, Aco005738, Aco005748, Aco005751, Aco005754, Aco005756,
Aco005760, Aco005766, Aco005767, Aco005775, Aco005777, Aco005780, Aco005781, Aco005783, Aco005789, Aco005791, Aco005799, Aco005801, Aco005802, Aco005807, Aco005820, Aco005826, Aco005837, Aco005839, Aco005841, Aco005843, Aco005844, Aco005847, Aco005854, Aco005860, Aco005862,
Aco005867, Aco005868, Aco005870, Aco005877, Aco005879, Aco005880, Aco005884, Aco005885, Aco005887, Aco005888, Aco005890, Aco005897, Aco005900, Aco005902, Aco005910, Aco005911, Aco005915, Aco005920, Aco005926, Aco005927, Aco005937, Aco005942, Aco005943, Aco005945, Aco005948,
Aco005953, Aco005954, Aco005955, Aco005956, Aco005976, Aco005977, Aco005979, Aco005985, Aco005991, Aco005995, Aco006004, Aco006005, Aco006009, Aco006012, Aco006014, Aco006015, Aco006027, Aco006030, Aco006031, Aco006041, Aco006044, Aco006045, Aco006049, Aco006052, Aco006058,
Aco006062, Aco006077, Aco006079, Aco006080, Aco006081, Aco006082, Aco006085, Aco006086, Aco006087, Aco006089, Aco006090, Aco006094, Aco006098, Aco006101, Aco006102, Aco006103, Aco006107, Aco006115, Aco006118, Aco006119, Aco006123, Aco006130, Aco006135, Aco006142, Aco006145,
Aco006150, Aco006151, Aco006162, Aco006164, Aco006168, Aco006169, Aco006170, Aco006171, Aco006175, Aco006176, Aco006177, Aco006179, Aco006182, Aco006188, Aco006189, Aco006191, Aco006192, Aco006200, Aco006203, Aco006205, Aco006206, Aco006208, Aco006211, Aco006218, Aco006222,
Aco006224, Aco006228, Aco006232, Aco006234, Aco006235, Aco006236, Aco006238, Aco006239, Aco006240, Aco006241, Aco006242, Aco006249, Aco006250, Aco006251, Aco006255, Aco006256, Aco006257, Aco006264, Aco006269, Aco006275, Aco006283, Aco006285, Aco006286, Aco006287, Aco006288,
Aco006293, Aco006294, Aco006295, Aco006296, Aco006300, Aco006303, Aco006305, Aco006306, Aco006309, Aco006311, Aco006312, Aco006314, Aco006316, Aco006317, Aco006320, Aco006329, Aco006330, Aco006336, Aco006337, Aco006341, Aco006344, Aco006345, Aco006348, Aco006350, Aco006352,
Aco006355, Aco006356, Aco006363, Aco006364, Aco006369, Aco006371, Aco006374, Aco006377, Aco006389, Aco006393, Aco006395, Aco006396, Aco006398, Aco006399, Aco006402, Aco006404, Aco006408, Aco006409, Aco006413, Aco006417, Aco006420, Aco006423, Aco006426, Aco006427, Aco006428,
Aco006430, Aco006433, Aco006438, Aco006439, Aco006445, Aco006446, Aco006447, Aco006448, Aco006449, Aco006450, Aco006452, Aco006453, Aco006456, Aco006457, Aco006461, Aco006462, Aco006463, Aco006464, Aco006467, Aco006468, Aco006470, Aco006472, Aco006473, Aco006474, Aco006479,
Aco006485, Aco006488, Aco006489, Aco006491, Aco006495, Aco006496, Aco006498, Aco006500, Aco006501, Aco006511, Aco006514, Aco006517, Aco006520, Aco006523, Aco006529, Aco006531, Aco006534, Aco006536, Aco006537, Aco006538, Aco006544, Aco006548, Aco006549, Aco006565, Aco006567,
Aco006569, Aco006571, Aco006575, Aco006583, Aco006584, Aco006585, Aco006586, Aco006590, Aco006592, Aco006602, Aco006608, Aco006617, Aco006622, Aco006623, Aco006628, Aco006632, Aco006633, Aco006634, Aco006635, Aco006642, Aco006648, Aco006654, Aco006657, Aco006664, Aco006665,
Aco006666, Aco006668, Aco006675, Aco006686, Aco006687, Aco006690, Aco006693, Aco006697, Aco006700, Aco006706, Aco006709, Aco006710, Aco006714, Aco006727, Aco006729, Aco006734, Aco006736, Aco006738, Aco006741, Aco006746, Aco006747, Aco006749, Aco006758, Aco006764, Aco006769,
Aco006772, Aco006777, Aco006779, Aco006785, Aco006792, Aco006797, Aco006802, Aco006809, Aco006814, Aco006819, Aco006820, Aco006822, Aco006829, Aco006834, Aco006842, Aco006855, Aco006856, Aco006863, Aco006867, Aco006869, Aco006870, Aco006872, Aco006874, Aco006884, Aco006886,
Aco006887, Aco006891, Aco006897, Aco006898, Aco006906, Aco006907, Aco006913, Aco006919, Aco006921, Aco006924, Aco006933, Aco006934, Aco006936, Aco006940, Aco006941, Aco006942, Aco006946, Aco006947, Aco006948, Aco006950, Aco006953, Aco006958, Aco006976, Aco006981, Aco006983,
Aco006988, Aco006997, Aco007004, Aco007006, Aco007009, Aco007010, Aco007011, Aco007016, Aco007017, Aco007020, Aco007028, Aco007029, Aco007030, Aco007042, Aco007043, Aco007044, Aco007047, Aco007050, Aco007051, Aco007053, Aco007054, Aco007060, Aco007064, Aco007066, Aco007069,
Aco007072, Aco007074, Aco007079, Aco007083, Aco007084, Aco007087, Aco007092, Aco007095, Aco007100, Aco007109, Aco007110, Aco007113, Aco007114, Aco007125, Aco007127, Aco007134, Aco007139, Aco007140, Aco007141, Aco007161, Aco007166, Aco007169, Aco007171, Aco007178, Aco007179,
Aco007181, Aco007186, Aco007188, Aco007191, Aco007195, Aco007196, Aco007201, Aco007205, Aco007207, Aco007212, Aco007214, Aco007215, Aco007216, Aco007220, Aco007222, Aco007227, Aco007229, Aco007233, Aco007234, Aco007235, Aco007237, Aco007243, Aco007244, Aco007247, Aco007254,
Aco007255, Aco007257, Aco007258, Aco007262, Aco007263, Aco007264, Aco007265, Aco007266, Aco007277, Aco007278, Aco007279, Aco007280, Aco007282, Aco007283, Aco007294, Aco007305, Aco007308, Aco007313, Aco007319, Aco007320, Aco007322, Aco007326, Aco007327, Aco007330, Aco007332,
Aco007336, Aco007337, Aco007339, Aco007340, Aco007341, Aco007342, Aco007347, Aco007353, Aco007357, Aco007358, Aco007362, Aco007363, Aco007370, Aco007375, Aco007377, Aco007380, Aco007384, Aco007403, Aco007404, Aco007406, Aco007407, Aco007408, Aco007411, Aco007413, Aco007415,
Aco007416, Aco007417, Aco007418, Aco007425, Aco007428, Aco007433, Aco007442, Aco007450, Aco007458, Aco007460, Aco007466, Aco007467, Aco007470, Aco007471, Aco007476, Aco007478, Aco007481, Aco007484, Aco007495, Aco007498, Aco007499, Aco007502, Aco007507, Aco007509, Aco007511,
Aco007515, Aco007518, Aco007523, Aco007524, Aco007546, Aco007548, Aco007551, Aco007553, Aco007557, Aco007558, Aco007559, Aco007564, Aco007566, Aco007567, Aco007568, Aco007573, Aco007576, Aco007580, Aco007581, Aco007582, Aco007583, Aco007586, Aco007591, Aco007599, Aco007600,
Aco007603, Aco007605, Aco007609, Aco007610, Aco007614, Aco007628, Aco007629, Aco007636, Aco007637, Aco007639, Aco007642, Aco007644, Aco007649, Aco007652, Aco007655, Aco007666, Aco007667, Aco007669, Aco007670, Aco007674, Aco007680, Aco007684, Aco007685, Aco007687, Aco007690,
Aco007692, Aco007698, Aco007700, Aco007705, Aco007714, Aco007719, Aco007720, Aco007721, Aco007727, Aco007730, Aco007740, Aco007744, Aco007761, Aco007766, Aco007769, Aco007772, Aco007774, Aco007777, Aco007780, Aco007790, Aco007794, Aco007796, Aco007798, Aco007804, Aco007807,
Aco007811, Aco007812, Aco007814, Aco007817, Aco007818, Aco007821, Aco007824, Aco007828, Aco007829, Aco007830, Aco007831, Aco007833, Aco007835, Aco007837, Aco007839, Aco007841, Aco007847, Aco007850, Aco007852, Aco007856, Aco007861, Aco007862, Aco007869, Aco007871, Aco007873,
Aco007876, Aco007878, Aco007885, Aco007888, Aco007889, Aco007891, Aco007892, Aco007893, Aco007904, Aco007907, Aco007908, Aco007909, Aco007911, Aco007912, Aco007913, Aco007917, Aco007920, Aco007921, Aco007923, Aco007924, Aco007927, Aco007930, Aco007932, Aco007942, Aco007946,
Aco007948, Aco007950, Aco007953, Aco007955, Aco007956, Aco007958, Aco007959, Aco007966, Aco007970, Aco007973, Aco007976, Aco007981, Aco007992, Aco007993, Aco008002, Aco008006, Aco008007, Aco008008, Aco008009, Aco008014, Aco008017, Aco008021, Aco008024, Aco008026, Aco008028,
Aco008030, Aco008036, Aco008038, Aco008040, Aco008043, Aco008044, Aco008046, Aco008047, Aco008050, Aco008062, Aco008063, Aco008065, Aco008066, Aco008071, Aco008074, Aco008075, Aco008076, Aco008078, Aco008079, Aco008094, Aco008096, Aco008099, Aco008104, Aco008105, Aco008116,
Aco008127, Aco008130, Aco008136, Aco008138, Aco008139, Aco008148, Aco008150, Aco008151, Aco008152, Aco008156, Aco008158, Aco008159, Aco008160, Aco008174, Aco008179, Aco008183, Aco008185, Aco008186, Aco008187, Aco008189, Aco008193, Aco008194, Aco008196, Aco008199, Aco008201,
Aco008205, Aco008206, Aco008209, Aco008210, Aco008211, Aco008214, Aco008218, Aco008219, Aco008220, Aco008221, Aco008224, Aco008225, Aco008226, Aco008229, Aco008239, Aco008243, Aco008244, Aco008246, Aco008247, Aco008248, Aco008249, Aco008251, Aco008252, Aco008253, Aco008259,
Aco008261, Aco008269, Aco008272, Aco008276, Aco008288, Aco008290, Aco008291, Aco008292, Aco008297, Aco008314, Aco008318, Aco008321, Aco008322, Aco008323, Aco008325, Aco008340, Aco008342, Aco008344, Aco008350, Aco008352, Aco008354, Aco008358, Aco008365, Aco008367, Aco008371,
Aco008382, Aco008397, Aco008398, Aco008399, Aco008400, Aco008408, Aco008409, Aco008412, Aco008416, Aco008431, Aco008434, Aco008437, Aco008441, Aco008462, Aco008463, Aco008471, Aco008483, Aco008492, Aco008496, Aco008500, Aco008512, Aco008516, Aco008519, Aco008522, Aco008525,
Aco008528, Aco008531, Aco008532, Aco008534, Aco008537, Aco008540, Aco008547, Aco008548, Aco008552, Aco008556, Aco008557, Aco008559, Aco008564, Aco008567, Aco008568, Aco008569, Aco008570, Aco008572, Aco008573, Aco008577, Aco008580, Aco008586, Aco008592, Aco008596, Aco008597,
Aco008606, Aco008607, Aco008612, Aco008613, Aco008622, Aco008627, Aco008628, Aco008636, Aco008647, Aco008648, Aco008649, Aco008650, Aco008659, Aco008660, Aco008662, Aco008668, Aco008671, Aco008672, Aco008674, Aco008684, Aco008687, Aco008688, Aco008694, Aco008700, Aco008710,
Aco008719, Aco008721, Aco008724, Aco008729, Aco008731, Aco008734, Aco008736, Aco008741, Aco008745, Aco008747, Aco008750, Aco008752, Aco008755, Aco008758, Aco008759, Aco008764, Aco008766, Aco008770, Aco008772, Aco008775, Aco008778, Aco008789, Aco008801, Aco008817, Aco008821,
Aco008825, Aco008830, Aco008831, Aco008832, Aco008840, Aco008841, Aco008842, Aco008855, Aco008868, Aco008878, Aco008882, Aco008889, Aco008902, Aco008903, Aco008907, Aco008908, Aco008918, Aco008922, Aco008924, Aco008931, Aco008935, Aco008938, Aco008945, Aco008952, Aco008960,
Aco008968, Aco008969, Aco008970, Aco008972, Aco008973, Aco008975, Aco008978, Aco008981, Aco008982, Aco008985, Aco008986, Aco008989, Aco008993, Aco008994, Aco008999, Aco009007, Aco009008, Aco009011, Aco009012, Aco009015, Aco009016, Aco009021, Aco009022, Aco009023, Aco009025
